Fatty acid beta-oxidation in Luteimonas gilva

Class: Lipid metabolism. Proteins placed by automatic annotation (unreviewed entries).

Member: long-chain-acyl-CoA dehydrogenase (EC 1.3.8.8); medium-chain acyl-CoA dehydrogenase (EC 1.3.8.7). Genes: FCE95_12130 (A0A4U5JPS6)
  a long-chain 2,3-saturated fatty acyl-CoA + oxidized [electron-transfer flavoprotein] + H(+) = a long-chain (2E)-enoyl-CoA + reduced [electron-transfer flavoprotein] [RHEA:17721]
  a medium-chain 2,3-saturated fatty acyl-CoA + oxidized [electron-transfer flavoprotein] + H(+) = a medium-chain (2E)-enoyl-CoA + reduced [electron-transfer flavoprotein] [RHEA:14477]
Member: 3-hydroxyacyl-CoA dehydrogenase (EC 1.1.1.35). Genes: FCE95_03240 (A0A4U5JW69), FCE95_01035 (A0A4U5JWA8)
  a (3S)-3-hydroxyacyl-CoA + NAD(+) = a 3-oxoacyl-CoA + NADH + H(+) [RHEA:22432]
